Organism: Manihot esculenta
Source: CassavaCyc table of unknown date (computationally predicted pathway/genome database)

Reaction steps:
1. H+ + sulfate + ATP => adenosine 5'-phosphosulfate + diphosphate (EC 2.7.7.4)
   enzyme: sulfate adenylyltransferase, encoded by Manes.03G172300, Manes.05G149200, Manes.15G033600, Manes.18G015100
2. adenosine 5'-phosphosulfate + 2 glutathione => 2 H+ + sulfite + AMP + glutathione disulfide (EC 1.8.4.9)
   enzyme: adenylyl-sulfate reductase (glutathione), encoded by Manes.12G073800
3. sulfite + 6 reduced ferredoxin [iron-sulfur] cluster + 8 H+ => hydrogen sulfide + 6 oxidized ferredoxin [iron-sulfur] cluster + 3 H2O (EC 1.8.7.1)
   enzyme: octaheme sulfite reductase, encoded by Manes.06G163600, Manes.14G003400

Genes (7): Manes.03G172300, Manes.05G149200, Manes.15G033600, Manes.18G015100, Manes.12G073800, Manes.06G163600, Manes.14G003400

This is the pathway sulfate reduction II (assimilatory)

Identifier: SULFMETII-PWY
Synonyms: sulfur metabolism; sulfur assimilation
Pathway class: Assimilatory Sulfate Reduction
Linked pathways: adenosine 5'-phosphosulfate -> sulfate activation for sulfonation; hydrogen sulfide -> L-cysteine biosynthesis I
Evidence in the reference record: computational

Summary (from the reference record of this pathway):
Plants serve as nutritional sulfur sources for animals. In higher plants, sulfur metabolism starts with sulfate which is acquired from soil by plant roots. The uptake of sulfate into roots and subsequent transport to leaves are mediated by sulfate transporter(s). Sulfate must be reduced before it can be incorporated into organic compounds. The reduction of sulfate to sulfide involves several intermediates. First, sulfur is activated to APS (adenosine 5'-phosphosulfate). Next, the activated form, APS, enters either the reductive sulfate assimilation pathway involving APS reductase and sulfite reductase, or the sulfation pathway involving APS kinase. The sulfation pathway is a minor pathway for sulfate assimilation. Its product PAPS is used as a sulfuryl donor in sulfotransferase reactions where a sulfate group is added to an oxygen moiety to form a sulfate ester bond. One example is the biosynthesis of glucosinolates. In the reductive assimilation pathway, sulfide is incorporated into cysteine, and later into methionine (L-methionine biosynthesis II), which are the two major sulfur-containing organic compounds in plants. Interesting points of the pathway enzymes: OAS thiol-lyase (OAS-TL) and serine acetyltransferase (SAT) can form an enzyme complex and the formation of the complex is thought to play an important role in enzyme regulation. In the complex form, SAT activity is high, whereas OAS-TL activity is low. When the complex dissociates, SAT becomes inactive and OAS-TL is more active. The formation of the complex is regulated by the concentration of OAS (O-acetylserine) and sulfide, where OAS triggers the dissociation of the complex and sulfide counteracts the effect of OAS. When sulfur supply is available, the enzyme complex forms and more OAS accumulate by active SAT. OAS is subsequently converted to cysteine by free, unbound OAS-TL which is in excess supply in the cell. When the plant is under deficient sulfur supply, OAS accumulates as a result. OAS triggers the dissociation of the complex and SAT becomes inactive to ensure no additional OAS is generated. Regulation of the pathway: In addition to the above mentioned enzyme regulation mechanism, sulfate assimilation is developmentally regulated. The highest activities of sulfate assimilation enzymes are found in growing tissues including young leaves and root tips where there is a high demand for cysteine and metionine for protein biosynthesis. The pathway is also regulated by supply of the reductants, glutathione for APS reductase and ferredoxin for sulfite reductase. In photosynthetic leaves, photosynthesis is the ultimate source of electrons. In leaves, the activity of sulfite reductase was shown directly linked to circadian phasing. Gene expression of sulfate assimilation enzymes is also found induced by sulfur deficiency conditions, exposure of plants to heavy metals, and oxidative stress. See more in reviews[PMID 16307301].
